# Psychrobacter sp. CLB018

Carbohydrate-active enzymes of this genome, by CAZy family (locus or protein name [GenBank protein]).
Taxonomy ID: 3240930
Lineage: cellular organisms; Bacteria; Pseudomonadati; Pseudomonadota; Gammaproteobacteria; Moraxellales; Moraxellaceae; Psychrobacter; unclassified Psychrobacter
Glycoside Hydrolases (GH) in 8 proteins; GlycosylTransferases (GT) in 20 proteins; Carbohydrate Esterases (CE) in 2 proteins; Carbohydrate-Binding Modules (CBM) in 4 proteins

GH3
  AB8P72_01865 (NagZ) [XDZ18241.1]
GH23
  AB8P72_10930 [XDZ17480.1]
  AB8P72_07905 [XDZ16923.1]
  AB8P72_02285 [XDZ18320.1]
GH23+CBM50+CBM50+CBM50+CBM50+CBM50+CBM50
  AB8P72_07910 [XDZ16924.1]
GH103
  AB8P72_12015 [XDZ17676.1]
  AB8P72_03640 [XDZ18564.1]
GHnc
  AB8P72_06010 [XDZ19002.1]
GT2
  AB8P72_07235 [XDZ16804.1]
  AB8P72_07535 [XDZ16856.1]
  AB8P72_07220 [XDZ16801.1]
  AB8P72_07210 [XDZ16799.1]
GT4
  AB8P72_07520 [XDZ16853.1]
  AB8P72_03515 [XDZ18539.1]
  AB8P72_07225 [XDZ16802.1]
  AB8P72_04475 [XDZ18720.1]
GT19
  AB8P72_05905 (LpxB) [XDZ18983.1]
GT20
  AB8P72_07190 [XDZ16797.1]
GT28
  AB8P72_10855 (MurG) [XDZ17467.1]
GT30
  AB8P72_09560 [XDZ17228.1]
GT51
  AB8P72_10095 (MtgA) [XDZ17322.1]
  AB8P72_11675 [XDZ17612.1]
  AB8P72_09115 (MrcB) [XDZ17142.1]
GT73
  AB8P72_07505 [XDZ16850.1]
GT81
  AB8P72_06530 [XDZ19099.1]
GT119
  AB8P72_06015 (RodA) [XDZ19003.1]
  AB8P72_12525 [XDZ17767.1]
GTnc
  AB8P72_03495 [XDZ18536.1]
CE4
  AB8P72_10245 (PuuE) [XDZ17352.1]
CE11
  AB8P72_10825 (LpxC) [XDZ17462.1]
CBM50
  AB8P72_02965 (LysM) [XDZ18445.1]
  AB8P72_03635 [XDZ18563.1]
  AB8P72_02725 [XDZ18401.1]